Arginine and proline metabolism in Streptomyces zinciresistens K42
Subsystem of EMBL GEMs Streptomyces zinciresistens K42, a genome-scale metabolic model of Streptomyces zinciresistens K42. It holds 38 reactions and 40 genes.
The model file names no subsystems; reactions are grouped by the subsystem or pathway that their identifiers have in BiGG, VMH, KEGG or MetaCyc, so a group may be only a fragment of its pathway.

1. Acetylornithine deacetylase (ACODA), EC 3.5.1.16
   N2-Acetyl-L-ornithine + H2O => Acetate + Ornithine  (cytosol)
   Genes: WP_007502856.1

2. Ornithine carbamoyltransferase (OCBT), EC 2.1.3.3
   Carbamoyl phosphate + Ornithine <=> L-Citrulline + H+ + Phosphate  (cytosol)
   Genes: WP_007497030.1

3. Argininosuccinate synthase (ARGSS), EC 6.3.4.5
   L-Aspartate + ATP + L-Citrulline => AMP + N(omega)-(L-Arginino)succinate + H+ + Diphosphate  (cytosol)
   Genes: WP_007494332.1

4. Argininosuccinate lyase (ARGSL), EC 4.3.2.1
   N(omega)-(L-Arginino)succinate <=> L-Arginine + Fumarate  (cytosol)
   Genes: WP_007494332.1 or WP_007496584.1

5. Arginine decarboxylase (ARGDC), EC 4.1.1.19
   L-Arginine + H+ => Agmatine + CO2  (cytosol)

6. Agmatinase (AGMT), EC 3.5.3.11
   Agmatine + H2O => Putrescine + Urea  (cytosol)
   Genes: WP_007493828.1

7. Putrescine Transaminase (PTRCTA), EC 2.6.1.82
   2-Oxoglutarate + Putrescine => 4-Aminobutanal + L-Glutamate  (cytosol)
   Genes: WP_007500739.1

8. Aminobutyraldehyde dehydrogenase (ABUTD), EC 1.2.1.3
   4-Aminobutanal + H2O + NAD+ => 4-Aminobutanoate + 2 H+ + NADH  (cytosol)
   Genes: WP_007493295.1 or WP_007498971.1 or WP_007504016.1

9. 4-aminobutyrate transaminase (ABTA), EC 2.6.1.19
   4-Aminobutanoate + 2-Oxoglutarate => L-Glutamate + Succinic semialdehyde  (cytosol)
   Genes: WP_007499168.1 or WP_007502310.1

10. N-acetylglutamate synthase (ACGS), EC 2.3.1.1
   Acetyl-CoA + L-Glutamate => N-Acetyl-L-glutamate + CoA + H+  (cytosol)
   Genes: WP_007496603.1 or WP_078508826.1

11. Acetylglutamate kinase (ACGK), EC 2.7.2.8
   N-Acetyl-L-glutamate + ATP => N-Acetyl-L-glutamyl 5-phosphate + ADP  (cytosol)
   Genes: WP_007496601.1

12. N-acetyl-g-glutamyl-phosphate reductase (AGPR), EC 1.2.1.38
   N-Acetyl-L-glutamate 5-semialdehyde + NADP+ + Phosphate <=> N-Acetyl-L-glutamyl 5-phosphate + H+ + NADPH  (cytosol)
   Genes: WP_007496605.1

13. Acetylornithine transaminase (ACOTA), EC 2.6.1.11
   N2-Acetyl-L-ornithine + 2-Oxoglutarate <=> N-Acetyl-L-glutamate 5-semialdehyde + L-Glutamate  (cytosol)
   Genes: WP_007494124.1 or WP_043731265.1

14. N-acetylornithine deacetylase (NACODA)
   N-Acetyl-L-glutamate 5-semialdehyde + H2O => Acetate + L-Glutamate 5-semialdehyde  (cytosol)
   Genes: WP_007502856.1

15. L-glutamate 5-semialdehyde dehydratase (spontaneous) (G5SADs)
   L-Glutamate 5-semialdehyde => 1-Pyrroline-5-carboxylate + H+ + H2O  (cytosol)
   Genes: none (spontaneous)

16. 1-pyrroline-5-carboxylate dehydrogenase (P5CD), EC 1.5.1.12
   1-Pyrroline-5-carboxylate + 2 H2O + NAD+ => L-Glutamate + H+ + NADH  (cytosol)
   Genes: WP_007496183.1 or WP_007496853.1

17. Glutamate 5-kinase (GLU5K), EC 2.7.2.11
   ATP + L-Glutamate => ADP + L-Glutamate 5-phosphate  (cytosol)
   Genes: WP_078508481.1

18. Glutamate-5-semialdehyde dehydrogenase (G5SD), EC 1.2.1.41
   L-Glutamate 5-phosphate + H+ + NADPH => L-Glutamate 5-semialdehyde + NADP+ + Phosphate  (cytosol)
   Genes: WP_007492776.1

19. Glutamate 5 semialdehyde dehydrogenase (G5SD2), EC 1.2.1.41
   L-Glutamate 5-phosphate + H+ + NADH => L-Glutamate 5-semialdehyde + NAD+ + Phosphate  (cytosol)
   Genes: WP_007492776.1

20. 2-keto-4-methylthiobutyrate transamination (UNK3), EC 2.6.1.5, 2.6.1.57
   L-Glutamate + 2-keto-4-methylthiobutyrate => 2-Oxoglutarate + L-Methionine  (cytosol)
   Genes: WP_007495755.1

21. Ornithine transaminase (ORNTA), EC 2.6.1.13
   2-Oxoglutarate + Ornithine => L-Glutamate + L-Glutamate 5-semialdehyde  (cytosol)
   Genes: WP_007499344.1 or WP_007500739.1

22. Pyrroline-5-carboxylate reductase (P5CR), EC 1.5.1.2
   1-Pyrroline-5-carboxylate + 2 H+ + NADPH => NADP+ + L-Proline  (cytosol)
   Genes: WP_007504485.1

23. Proline dehydrogenase (PROD2), EC 1.5.99.8
   FAD + L-Proline => 1-Pyrroline-5-carboxylate + FADH2 + H+  (cytosol)
   Genes: WP_007496181.1 or WP_007496853.1

24. Pyrroline-5-carboxylate reductase(nadh) (P5CRx), EC 1.5.99.8
   1-Pyrroline-5-carboxylate + 2 H+ + NADH => NAD+ + L-Proline  (cytosol)
   Genes: WP_007504485.1

25. Succinate-semialdehyde dehydrogenase (NAD) (SSALx), EC 1.2.1.24
   H2O + NAD+ + Succinic semialdehyde => 2 H+ + NADH + Succinate  (cytosol)
   Genes: WP_007494576.1 or WP_007497325.1 or (WP_007499368.1 and WP_007501375.1)

26. Succinate-semialdehyde dehydrogenase (NADP) (SSALy), EC 1.2.1.79
   H2O + NADP+ + Succinic semialdehyde => 2 H+ + NADPH + Succinate  (cytosol)
   Genes: WP_007492911.1 or WP_007496964.1 or WP_007497325.1 or WP_007499368.1 or WP_007501375.1 or WP_007501669.1 or (WP_007499368.1 and WP_007501375.1)

27. Spermidine synthase (SPMS), EC 2.5.1.16
   S-Adenosylmethioninamine + Putrescine => 5-Methylthioadenosine + H+ + Spermidine  (cytosol)
   Genes: WP_043731222.1

28. 5  methylthioadenosine phosphorylase (MTAP), EC 2.4.2.28
   5-Methylthioadenosine + Phosphate => Adenine + 5-Methylthio-5-deoxy-D-ribose 1-phosphate  (cytosol)
   Genes: WP_007502401.1

29. 5-methylthioribose-1-phosphate isomerase (MTRI), EC 5.3.1.23
   5-Methylthio-5-deoxy-D-ribose 1-phosphate <=> 5-Methylthio-5-deoxy-D-ribulose 1-phosphate  (cytosol)
   Genes: WP_043733302.1

30. 5-Methylthio-5-deoxy-D-ribulose 1-phosphate dehydratase (MDRPD), EC 4.2.1.109
   5-Methylthio-5-deoxy-D-ribulose 1-phosphate => H2O + 2,3-diketo-5-methylthio-1-phosphopentane  (cytosol)

31. 2,3-diketo-5-methylthio-1-phosphopentane degradation reaction (DKMPPD3)
   3 H2O + 2 NAD+ + 2,3-diketo-5-methylthio-1-phosphopentane => Formate + 4 H+ + 2 NADH + Phosphate + 2-keto-4-methylthiobutyrate  (cytosol)

32. L Arginine pyruvate transaminase (ARUH), EC 2.6.1.84
   L-Arginine + Pyruvate <=> L-Alanine + 2-Oxoarginine  (cytosol)

33. Oxoarginine decarboxylase (OARGDC), EC 4.1.1.75
   H+ + 2-Oxoarginine => CO2 + 4-Guanidinobutanal  (cytosol)
   Genes: WP_007493830.1

34. 4 Guanidinobutanoate (GDBTALDH), EC 1.2.1.54
   H2O + NAD+ + 4-Guanidinobutanal => 2 H+ + NADH + 4 Guanidinobutanoate  (cytosol)
   Genes: WP_007501897.1

35. 4-Guanidinobutanoate amidinohydrolase (GUDBUTNAH), EC 3.5.3.7
   H2O + 4 Guanidinobutanoate => 4-Aminobutanoate + Urea  (cytosol)
   Genes: WP_007493828.1

36. Ornithine cyclodeaminase (ORNCD), EC 4.3.1.12
   Ornithine => Ammonium + L-Proline  (cytosol)
   Genes: WP_007492835.1

37. Adenosylmethionine decarboxylase (ADMDC), EC 4.1.1.50
   S-Adenosyl-L-methionine + H+ => S-Adenosylmethioninamine + CO2  (cytosol)

38. Carbamoyl-phosphate synthase (glutamine-hydrolysing) (CBPS), EC 6.3.5.5
   2 ATP + L-Glutamine + H2O + Bicarbonate => 2 ADP + Carbamoyl phosphate + L-Glutamate + 2 H+ + Phosphate  (cytosol)
   Genes: WP_007491457.1 or WP_007491461.1

Genes: WP_007499168.1, WP_007502310.1, WP_007493295.1, WP_007498971.1, WP_007504016.1, WP_007496601.1, WP_007496603.1, WP_078508826.1, WP_007502856.1, WP_007494124.1, WP_043731265.1, WP_007493828.1, WP_007496605.1, WP_007494332.1, WP_007496584.1, WP_007491457.1, WP_007491461.1, WP_007492776.1, WP_007501897.1, WP_078508481.1, WP_007502401.1, WP_043733302.1, WP_007493830.1, WP_007497030.1, WP_007492835.1, WP_007499344.1, WP_007500739.1, WP_007496183.1, WP_007496853.1, WP_007504485.1, WP_007496181.1, WP_043731222.1, WP_007494576.1, WP_007497325.1, WP_007499368.1, WP_007501375.1, WP_007492911.1, WP_007496964.1, WP_007501669.1, WP_007495755.1